L-isoleucine biosynthesis in Vibrio astriarenae

Class: Amino-acid biosynthesis. Proteins placed by automatic annotation (unreviewed entries).

Sub-pathway: 2-oxobutanoate from L-threonine
Step 1 of 1: threonine ammonia-lyase (EC 4.3.1.19). Genes: ilvA (GT360_00260, A0A7Z2T0N3)
  L-threonine = 2-oxobutanoate + NH4(+) [RHEA:22108]

Sub-pathway: L-isoleucine from 2-oxobutanoate
Step 1 of 4: acetolactate synthase (EC 2.2.1.6). Genes: GT360_02475 (A0A7Z2T156), ilvN (GT360_02480, A0A7Z2T1C3), GT360_00280 (A0A7Z2YCB8)
  2 pyruvate + H(+) = (2S)-2-acetolactate + CO2 [RHEA:25249]
Step 2 of 4: ketol-acid reductoisomerase (NADP(+)) (EC 1.1.1.86); ketol-acid reductoisomerase [NAD(P)(+)] (EC 1.1.1.383). Genes: ilvC (GT360_14300, A0A7Z2T540)
  (2R)-2,3-dihydroxy-3-methylbutanoate + NADP(+) = (2S)-2-acetolactate + NADPH + H(+) [RHEA:22068]
  (2R,3R)-2,3-dihydroxy-3-methylpentanoate + NADP(+) = (S)-2-ethyl-2-hydroxy-3-oxobutanoate + NADPH + H(+) [RHEA:13493]
Step 3 of 4: dihydroxy-acid dehydratase (EC 4.2.1.9). Genes: ilvD (GT360_00265, A0A7Z2T0I6)
  (2R,3R)-2,3-dihydroxy-3-methylpentanoate = (S)-3-methyl-2-oxopentanoate + H2O [RHEA:27694]
  (2R)-2,3-dihydroxy-3-methylbutanoate = 3-methyl-2-oxobutanoate + H2O [RHEA:24809]
Step 4 of 4: branched-chain-amino-acid transaminase (EC 2.6.1.42). Genes: ilvE (GT360_00270, A0A7Z2T0I8)
  L-leucine + 2-oxoglutarate = 4-methyl-2-oxopentanoate + L-glutamate [RHEA:18321]
  L-valine + 2-oxoglutarate = 3-methyl-2-oxobutanoate + L-glutamate [RHEA:24813]
  L-isoleucine + 2-oxoglutarate = (S)-3-methyl-2-oxopentanoate + L-glutamate [RHEA:24801]
